Organism: Solanum lycopersicum
Source: MapMan bin assignment (PLAZA 5.0)

Genes assigned to this bin (1):
- CRTISO (prolycopene isomerase, chloroplastic)

MapMan bin: Secondary metabolism > terpenoids > carotenoid biosynthesis > carotenes > carotenoid isomerase (CrtISO)
Identifier: 9.1.6.1.7
Parent bin: Secondary metabolism > terpenoids > carotenoid biosynthesis > carotenes
